EMBL GEMs Roseivirga spongicola UST030701 084: Transport
Organism: Roseivirga spongicola UST030701 084
49 reactions and 26 genes.
The model file names no subsystems; reactions are grouped by the subsystem or pathway that their identifiers have in BiGG, VMH, KEGG or MetaCyc, so a group may be only a fragment of its pathway.

1. 5 Methylthio D ribose transport inout via proton symport (5MTRt2)
   5-Methylthio-D-ribose [extracellular space] + H+ [extracellular space] <-> 5-Methylthio-D-ribose [cytosol] + H+ [cytosol]

2. Adenosine transport in via proton symport (ADNt2)
   Adenosine [extracellular space] + H+ [extracellular space] -> Adenosine [cytosol] + H+ [cytosol]
   Genes: WP_068221420.1

3. L-arabinose transport via proton symport (ARBt2r)
   L-Arabinose [extracellular space] + H+ [extracellular space] <-> L-Arabinose [cytosol] + H+ [cytosol]
   Genes: WP_068221450.1

4. Cadmium transport out via ABC system (CD2abc1), EC 3.6.3.46
   ATP [cytosol] + Cadmium [cytosol] + H2O [cytosol] -> ADP [cytosol] + H+ [cytosol] + Phosphate [cytosol] + Cadmium [extracellular space]
   Genes: WP_068215921.1

5. Cadminum transport out via antiport (CD2t4)
   Cadmium [cytosol] + H+ [extracellular space] + Potassium [extracellular space] -> H+ [cytosol] + Potassium [cytosol] + Cadmium [extracellular space]
   Genes: WP_068216217.1

6. Citrate transport in via Ni complex (CITt12)
   Citrate [extracellular space] + H+ [extracellular space] + Nickel [extracellular space] -> Citrate [cytosol] + H+ [cytosol] + Nickel [cytosol]

7. Cobalt (Co+2) transport via diffusion (extracellular to cytoplasm) (COBALTt5)
   Co2+ [cytosol] <-> Co2+ [extracellular space]
   Genes: WP_068220529.1

8. Copper export via ATPase (Cut1), EC 3.6.3.4
   ATP [cytosol] + Cu2+ [cytosol] + H2O [cytosol] -> ADP [cytosol] + H+ [cytosol] + Phosphate [cytosol] + Cu2+ [extracellular space]
   Genes: WP_068215406.1 or WP_068215427.1

9. Cytidine transport in via proton symport (CYTDt2)
   Cytidine [extracellular space] + H+ [extracellular space] -> Cytidine [cytosol] + H+ [cytosol]
   Genes: WP_068221420.1

10. D-alanine transport via proton symport (DALAt2r)
   D-Alanine [extracellular space] + H+ [extracellular space] <-> D-Alanine [cytosol] + H+ [cytosol]
   Genes: WP_068222108.1

11. D-serine transport via proton symport (DSERt2)
   H+ [extracellular space] + D-Serine [extracellular space] <-> H+ [cytosol] + D-Serine [cytosol]
   Genes: WP_068222108.1

12. Iron (II) transport via ABC system (FE2abc)
   ATP [cytosol] + H2O [cytosol] + Fe2+ [extracellular space] -> ADP [cytosol] + Fe2+ [cytosol] + H+ [cytosol] + Phosphate [cytosol]
   Genes: WP_068216117.1

13. Iron  III  dicitrate transport via ABC system (FEDCabc)
   ATP [cytosol] + H2O [cytosol] + 2 Citrate [extracellular space] + Fe3+ [extracellular space] -> ADP [cytosol] + 2 Citrate [cytosol] + Fe3+ [cytosol] + H+ [cytosol] + Phosphate [cytosol]
   Genes: WP_068216105.1

14. Folate transport via proton simport (FOLt)
   H+ [extracellular space] + Folate [extracellular space] <-> H+ [cytosol] + Folate [cytosol]

15. D-fructose transport in via proton symport (periplasm) (FRUt3)
   D-Fructose [periplasm] + H+ [periplasm] -> D-Fructose [cytosol] + H+ [cytosol]
   Genes: WP_089082256.1

16. Fumarate reversible transport via symport (FUMt2r)
   Fumarate [extracellular space] + H+ [extracellular space] <-> Fumarate [cytosol] + H+ [cytosol]
   Genes: WP_068217793.1

17. Galactomannan transport via ABC system (GALMAN6abc)
   ATP [cytosol] + H2O [cytosol] + Galactomannan(n=6 repeat units mannose, alpha-1,4 man) [extracellular space] -> ADP [cytosol] + H+ [cytosol] + Phosphate [cytosol] + Galactomannan(n=6 repeat units mannose, alpha-1,4 man) [cytosol]

18. D galactose transport in via proton symport (GALt2)
   D-Galactose [extracellular space] + H+ [extracellular space] -> D-Galactose [cytosol] + H+ [cytosol]
   Genes: WP_068221450.1

19. Galactitol transport via PEP:Pyr PTS (GALTpts)
   Phosphoenolpyruvate [cytosol] + Galactitol [extracellular space] -> Galactitol 1-phosphate [cytosol] + Pyruvate [cytosol]

20. D gluconate transport via proton symport (GLCNt2ir)
   H+ [extracellular space] + D Gluconate [extracellular space] -> H+ [cytosol] + D Gluconate [cytosol]
   Genes: WP_068222545.1

21. D-gluconate transport via proton symport, reversible (GLCNt2r)
   D-Gluconate [extracellular space] + H+ [extracellular space] <-> D-Gluconate [cytosol] + H+ [cytosol]
   Genes: WP_068222545.1

22. Glucan transport via ATP transporter (GLUCAN2abc)
   ATP [cytosol] + H2O [cytosol] + Beta-1,3/1,4-glucan (Barley, n=6, Glc beta1->3,4 Glc) [extracellular space] -> ADP [cytosol] + H+ [cytosol] + Phosphate [cytosol] + Beta-1,3/1,4-glucan (Barley, n=6, Glc beta1->3,4 Glc) [cytosol]

23. Glucan transport via ATP transporter (GLUCANabc)
   ATP [cytosol] + H2O [cytosol] + Beta-1,3/1,4-glucan (Barley, n=4, Glc beta1->3,4 Glc) [extracellular space] -> ADP [cytosol] + H+ [cytosol] + Phosphate [cytosol] + Beta-1,3/1,4-glucan (Barley, n=4, Glc beta1->3,4 Glc) [cytosol]

24. L glutamate transport via proton symport  reversible (GLUt2r)
   L-Glutamate [extracellular space] + H+ [extracellular space] <-> L-Glutamate [cytosol] + H+ [cytosol]
   Genes: WP_068217793.1

25. Na+/glutamate symport (GLUt4)
   L-Glutamate [extracellular space] + Sodium [extracellular space] -> L-Glutamate [cytosol] + Sodium [cytosol]
   Genes: WP_068217793.1

26. Glycine betaine transport via proton symport, reversible (GLYBt2r)
   Glycine betaine [extracellular space] + H+ [extracellular space] <-> Glycine betaine [cytosol] + H+ [cytosol]

27. Glycerol transport via uniport (facilitated diffusion) (GLYCt1)
   Glycerol [extracellular space] -> Glycerol [cytosol]
   Genes: WP_068220674.1

28. Hexadecanoate transport via proton symport (HDCAt2pp)
   H+ [periplasm] + Hexadecanoate (n-C16:0) [periplasm] -> H+ [cytosol] + Hexadecanoate (n-C16:0) [cytosol]
   Genes: WP_068225133.1

29. Inositol transport in via proton symport (INSTt2)
   H+ [extracellular space] + Myo-Inositol [extracellular space] <-> H+ [cytosol] + Myo-Inositol [cytosol]

30. Potassium transport via uniport (facilitated diffusion) (Kt1)
   Potassium [extracellular space] -> Potassium [cytosol]
   Genes: WP_068217065.1

31. Laminoribiose transport via ABC-transporter (LMN2abc)
   ATP [cytosol] + H2O [cytosol] + Laminaribiose [extracellular space] -> ADP [cytosol] + H+ [cytosol] + Phosphate [cytosol] + Laminaribiose [cytosol]

32. Malate HNa lactate antiporter (MALt10)
   L-Lactate [cytosol] + Sodium [cytosol] + 2 H+ [extracellular space] + L-Malate [extracellular space] -> 2 H+ [cytosol] + L-Malate [cytosol] + L-Lactate [extracellular space] + Sodium [extracellular space]
   Genes: WP_068220006.1

33. L malate reversible transport via proton symport (MALt2r)
   H+ [extracellular space] + L-Malate [extracellular space] <-> H+ [cytosol] + L-Malate [cytosol]
   Genes: WP_068217793.1

34. MALTHPabc
   ATP [cytosol] + H2O [cytosol] + Maltoheptaose [extracellular space] -> ADP [cytosol] + H+ [cytosol] + Maltoheptaose [cytosol] + Phosphate [cytosol]

35. Magnesium transport in/out via permease (no H+) (MGt5)
   Magnesium [extracellular space] -> Magnesium [cytosol]
   Genes: WP_068220256.1 or WP_068220529.1

36. Manganese transport via ABC system (MNabc), EC 3.6.3.35
   ATP [cytosol] + H2O [cytosol] + Mn2+ [extracellular space] -> ADP [cytosol] + H+ [cytosol] + Mn2+ [cytosol] + Phosphate [cytosol]
   Genes: WP_068221547.1 and WP_068221549.1 and WP_068221551.1 and WP_068221553.1

37. Manganese transport in via proton symport (MNt2)
   H+ [extracellular space] + Mn2+ [extracellular space] -> H+ [cytosol] + Mn2+ [cytosol]
   Genes: WP_068223456.1

38. Phosphate transport in/out via three Na+ symporter (PIt7)
   3 Sodium [extracellular space] + Phosphate [extracellular space] -> 3 Sodium [cytosol] + Phosphate [cytosol]
   Genes: WP_089082268.1

39. O Phospho L serine transport in via proton symport (PSER_Lt6)
   H+ [extracellular space] + O-Phospho-L-serine [extracellular space] <-> H+ [cytosol] + O-Phospho-L-serine [cytosol]

40. Raffinose transport in via proton symport (RAFFINt2)
   H+ [extracellular space] + Raffinose [extracellular space] -> H+ [cytosol] + Raffinose [cytosol]

41. Sulfate transport in via proton symport (SO4t2)
   H+ [extracellular space] + Sulfate [extracellular space] -> H+ [cytosol] + Sulfate [cytosol]
   Genes: WP_068217922.1 or WP_068225052.1

42. Sulfur diffusion (St)
   Sulfur [extracellular space] <-> Sulfur [cytosol]
   Genes: none (spontaneous)

43. Sucrose transport via PEP:Pyr PTS (SUCpts)
   Phosphoenolpyruvate [cytosol] + Sucrose [extracellular space] -> Pyruvate [cytosol] + Sucrose 6-phosphate [cytosol]

44. Thymidine transport in via proton symport (THMDt2)
   H+ [extracellular space] + Thymidine [extracellular space] -> H+ [cytosol] + Thymidine [cytosol]
   Genes: WP_068221420.1

45. Xylotriose ABC transport (XYL3abc)
   ATP [cytosol] + H2O [cytosol] + Xylotriose [extracellular space] -> ADP [cytosol] + H+ [cytosol] + Phosphate [cytosol] + Xylotriose [cytosol]

46. Xylobiose ABC transport (XYLBabc)
   ATP [cytosol] + H2O [cytosol] + Xylobiose [extracellular space] -> ADP [cytosol] + H+ [cytosol] + Phosphate [cytosol] + Xylobiose [cytosol]

47. D-xylose transport in via proton symport (XYLt2)
   H+ [extracellular space] + D-Xylose [extracellular space] -> H+ [cytosol] + D-Xylose [cytosol]
   Genes: WP_068221450.1

48. Citrate transport in via Zn complex (CITt15)
   Citrate [extracellular space] + H+ [extracellular space] + Zinc [extracellular space] -> Citrate [cytosol] + H+ [cytosol] + Zinc [cytosol]

49. Zinc transport out via antiport (ZN2t4)
   Zinc [cytosol] + H+ [extracellular space] + Potassium [extracellular space] -> H+ [cytosol] + Potassium [cytosol] + Zinc [extracellular space]
   Genes: WP_068216217.1